GMP biosynthesis via salvage pathway in Enterococcus florum

Class: Purine metabolism. Proteins placed by automatic annotation (unreviewed entries).

Sub-pathway: GMP from guanine
Step 1 of 1: hypoxanthine phosphoribosyltransferase (EC 2.4.2.8). Genes: hpt (NRIC_37090, A0A4P5PHL9)
  GMP + diphosphate = guanine + 5-phospho-alpha-D-ribose 1-diphosphate [RHEA:25424]
  IMP + diphosphate = hypoxanthine + 5-phospho-alpha-D-ribose 1-diphosphate [RHEA:17973]
